Polypeptide chain elongation in Shewanella maritima

Class: Protein biosynthesis. Proteins placed by automatic annotation (unreviewed entries).

Other members. Genes: efp (EXU30_19560, A0A411PM79)
